Organism: Oropetium thomaeum
Source: MapMan bin assignment (PLAZA 5.0)

Genes assigned to this bin (1):
- Ot_Chr7_gn37830

MapMan bin: Protein biosynthesis > organelle machinery > mitochondrial ribosome > large ribosomal subunit proteome > component mtRPL5
Identifier: 17.7.1.1.6
Parent bin: Protein biosynthesis > organelle machinery > mitochondrial ribosome > large ribosomal subunit proteome
